Protein modification > phosphorylation > TKL protein kinase superfamily > RLCK-VIII receptor-like protein kinase families > receptor-like protein kinase (RLCK-VIII)
Miscanthus sinensis, MapMan bin assignment (PLAZA 5.0)

Identifier: 18.4.1.38.1
Parent bin: Protein modification > phosphorylation > TKL protein kinase superfamily > RLCK-VIII receptor-like protein kinase families

Genes assigned to this bin (21):
Misin01G101500, Misin01G422200, Misin02G088900, Misin02G404600, Misin03G102900, Misin03G224500, Misin04G115100, Misin04G245600, Misin05G145700, Misin05G356200, Misin06G049100, Misin06G119200, Misin06G132800, Misin06G359200, Misin07G256900, Misin08G171600, Misin11G123800, Misin12G129600, Misin13G172900, Misin17G037900, MisinT252400
